A KEGG organism pathway
Organism: Eupeodes corollae (Eukaryotes > Animals > Insects > Diptera)
The steps and any description are KEGG's general ones. This genome's genes are matched to them by orthology.

Reaction sequence 1
1. L-Glutamate => 4-Aminobutanoate. L-Glutamate <=> 4-Aminobutanoate + CO2 (R00261, EC 4.1.1.15). Catalysed by glutamate decarboxylase: Gad1 (129947835).
2. 4-Aminobutanoate <=> Succinate semialdehyde. 4-Aminobutanoate + 2-Oxoglutarate <=> Succinate semialdehyde + L-Glutamate (R01648, EC 2.6.1.19). Catalysed by 4-aminobutyrate aminotransferase / (S)-3-amino-2-methylpropionate transaminase: Gabat (129947406).
3. Succinate semialdehyde => Succinate. Succinate semialdehyde + NAD+ + H2O <=> Succinate + NADH + H+ (R00713, EC 1.2.1.24). Catalysed by succinate-semialdehyde dehydrogenase: Ssadh (129942692).

Reaction sequence 2 (genes listed for only part of it)
1. Acetyl-CoA <=> Acetoacetyl-CoA. 2 Acetyl-CoA <=> CoA + Acetoacetyl-CoA (R00238, EC 2.3.1.9). Catalysed by acetyl-CoA C-acetyltransferase: Acat1 (129940938), Acat2 (129944366).
2. Acetoacetyl-CoA + Acetyl-CoA => (S)-3-Hydroxy-3-methylglutaryl-CoA. (S)-3-Hydroxy-3-methylglutaryl-CoA + CoA <=> Acetyl-CoA + H2O + Acetoacetyl-CoA (R01978, EC 2.3.3.10). Catalysed by hydroxymethylglutaryl-CoA synthase: 129949487.
3. (S)-3-Hydroxy-3-methylglutaryl-CoA => Acetoacetate + Acetyl-CoA. (S)-3-Hydroxy-3-methylglutaryl-CoA <=> Acetyl-CoA + Acetoacetate (R01360, EC 4.1.3.4). Catalysed by hydroxymethylglutaryl-CoA lyase: 129938884.
4. Acetoacetate <=> (R)-3-Hydroxybutanoate. (R)-3-Hydroxybutanoate + NAD+ <=> Acetoacetate + NADH + H+ (R01361, EC 1.1.1.30). Catalysed by 3-hydroxybutyrate dehydrogenase: 129946344.
5. From the product of step 3: Acetoacetate => Acetone. Reaction R01366. No gene is listed for this step.

Further reactions
- Acetoacetate <=> Acetoacetyl-CoA. Succinyl-CoA + Acetoacetate <=> Succinate + Acetoacetyl-CoA (R00410, EC 2.8.3.5). Catalysed by 3-oxoacid CoA-transferase: SCOT (129948372).
- Butanoyl-CoA => Crotonoyl-CoA. Butanoyl-CoA + FAD <=> FADH2 + Crotonoyl-CoA (R01175, EC 1.3.8.1). Catalysed by butyryl-CoA dehydrogenase: Arc42 (129941468).
- Crotonoyl-CoA <=> (S)-3-Hydroxybutanoyl-CoA. (S)-3-Hydroxybutanoyl-CoA <=> Crotonoyl-CoA + H2O (R03026, EC 4.2.1.17). Catalysed by enoyl-CoA hydratase: Echs1 (129941842); enoyl-CoA hydratase / long-chain 3-hydroxyacyl-CoA dehydrogenase: Mtpalpha (129940773).
- 2-Oxoglutarate => 2-Hydroxyglutarate. 2-Hydroxyglutarate + FAD <=> 2-Oxoglutarate + FADH2 (R03534, EC 1.1.99.2). Catalysed by 2-hydroxyglutarate dehydrogenase: L2HGDH (129951749).

This pathway is Butanoate metabolism - Eupeodes corollae.
KEGG pathway ecoe00650
Class: Metabolism > Carbohydrate metabolism

Modules complete in this genome
- GABA (gamma-Aminobutyrate) shunt (M00027)
